MapMan bin: Cell cycle organisation > mitosis and meiosis > meiotic recombination > DNA strand exchange > DMC1-recruitment protein (BRCA2)
Species: Durio zibethinus
Database: MapMan bin assignment (PLAZA 5.0)
Identifier: 13.3.5.4.2
Parent bin: Cell cycle organisation > mitosis and meiosis > meiotic recombination > DNA strand exchange

Genes assigned to this bin (1):
- Duzib093G0745
